RHOJ GTPase cycle

Organism: Gallus gallus
Source: Reactome R-GGA-9013409

Inferred computationally, by protein orthology, from the curated human pathway; names of forms and residue numbers follow that pathway's proteins.

Part of: RHO GTPase cycle

References, PMID: 14521508, 27556037, 24397187, 22103495, 12456725, 10967094, 14631756

Steps in order:

Reaction 1: RHOJ GEFs activate RHOJ
Equation: RHOJ:GDP [plasma membrane] + GTP [cytosol] → RHOJ:GTP [plasma membrane] + GDP [cytosol]
Catalysed by: RHOJ GEFs [cytosol], guanyl-nucleotide exchange factor activity
Where:
  RHOJ:GDP = complex of RHOJ, GDP
  RHOJ:GTP = complex of GTP, RHOJ
  RHOJ GEFs = any of DOCK8, PREX1, TRIO
References, PMID: 15710388, 15304341, 23029280, 23255595
Followed by: step 2

Reaction 2: RHOJ GAPs stimulate RHOJ GTPase activity
Equation: RHOJ:GTP [plasma membrane] + H2O [cytosol] → RHOJ:GDP [plasma membrane] + Pi [cytosol]
Catalysed by: RHOJ GAPs [cytosol], GTPase activator activity
Where:
  RHOJ GAPs = any of ARHGAP1, ARHGAP26, ARHGAP35, ARHGAP5, ARHGAP21, ARHGAP33, DEPDC1B, OCRL, OPHN1, PIK3R1, PIK3R2, SYDE1
References, PMID: 31871319, 27481945

Participating genes (16): ARHGAP1, ARHGAP21, ARHGAP26, ARHGAP33, ARHGAP35, ARHGAP5, DEPDC1B, DOCK8, OCRL, OPHN1, PIK3R1, PIK3R2, PREX1, RHOJ, SYDE1, TRIO